AMP biosynthesis via de novo pathway in Pollutimonas nitritireducens

Class: Purine metabolism. Proteins placed by automatic annotation (unreviewed entries).

Sub-pathway: AMP from IMP
Step 1 of 2: adenylosuccinate synthase (EC 6.3.4.4). Genes: purA (CR155_05275, A0A2N4UJ86)
  IMP + L-aspartate + GTP = N(6)-(1,2-dicarboxyethyl)-AMP + GDP + phosphate + 2 H(+) [RHEA:15753]
Step 2 of 2: adenylosuccinate lyase (EC 4.3.2.2). Genes: CR155_06110 (A0A2N4UJ23)
  N(6)-(1,2-dicarboxyethyl)-AMP = fumarate + AMP [RHEA:16853]
  (2S)-2-[5-amino-1-(5-phospho-beta-D-ribosyl)imidazole-4-carboxamido]succinate = 5-amino-1-(5-phospho-beta-D-ribosyl)imidazole-4-carboxamide + fumarate [RHEA:23920]
